Hsd3b6
Organism: Rattus norvegicus (translated from human by orthology)
Evidence: text mining, prediction, high-throughput screens or automatic expansion of pathway diagrams; not curated as such by hand
Identifier: Q62878
Protein name: 3 beta-hydroxysteroid dehydrogenase/Delta 5-->4-isomerase type 4

Text-mined or predicted regulation:
A6HJ62 induces transcription of Hsd3b6 [ExTRI; PMID 10406460, 12429139, 12697691, 15632317]
A0A0G2JSI8 induces transcription of Hsd3b6 [ExTRI, GEREDB; PMID 20534728, 22615892]
Esr1 induces transcription of Hsd3b6 [GEREDB; PMID 18511507, 20410197]
A0A8I6APA0 induces transcription of Hsd3b6 [ExTRI; PMID 18511507]
A6HI86 induces transcription of Hsd3b6 [ExTRI; PMID 15131259]
A6IPW7 represses transcription of Hsd3b6 [GEREDB; PMID 9751505]
Cebpb (CCAAT/enhancer-binding protein beta) induces transcription of Hsd3b6 [ExTRI, IntAct, DoRothEA confidence D; PMID 23831357]
Dmrt1 induces transcription of Hsd3b6 [ExTRI; PMID 22337331]
Gata4 (Transcription factor GATA-4) induces transcription of Hsd3b6 [GEREDB; PMID 15928316]
Gata6 (Transcription factor GATA-6) induces transcription of Hsd3b6 [GEREDB; PMID 15928316]
Nr2f2 (COUP transcription factor 2) induces transcription of Hsd3b6 [ExTRI; PMID 22615892]
Nr4a2 induces transcription of Hsd3b6 [ExTRI; PMID 25092869]
Tfap2c induces transcription of Hsd3b6 [ExTRI; PMID 15131259]
Transcription factors without a cited paper, each regulates transcription of Hsd3b6: A0A8I5ZMQ8, A6IHU9, Gata3 [PAZAR, DoRothEA confidence D]